A KEGG organism pathway
Organism: Pseudomonas imrae (Prokaryotes > Bacteria > other Gammaproteobacteria > Pseudomonas)
The steps and any description are KEGG's general ones. This genome's genes are matched to them by orthology.
Only part of this genome's gene assignments is listed here.

Reactions:
  dTDP-glucose => dTDP-4-oxo-6-deoxy-D-glucose. dTDP-glucose <=> dTDP-4-oxo-6-deoxy-D-glucose + H2O (R06513, EC 4.2.1.46). Catalysed by dTDP-glucose 4,6-dehydratase: rfbB (OQ460_02230).

Name of this pathway: Polyketide sugar unit biosynthesis - Pseudomonas imrae
KEGG pathway pim00523
Class: Metabolism > Metabolism of terpenoids and polyketides

Modules complete in this genome:
  dTDP-L-Rha biosynthesis, Glc-1P => dTDP-L-Rha (M00793)
